CDP-diacylglycerol biosynthesis in Falsihalocynthiibacter arcticus

Class: Phospholipid metabolism. Proteins placed by automatic annotation (unreviewed entries).

Sub-pathway: CDP-diacylglycerol from sn-glycerol 3-phosphate
Step 1 of 3: glycerol-3-phosphate 1-O-acyltransferase (EC 2.3.1.15). Genes: RC74_09420 (A0A126UZX6)
  sn-glycerol 3-phosphate + an acyl-CoA = a 1-acyl-sn-glycero-3-phosphate + CoA [RHEA:15325]
Step 3 of 3: phosphatidate cytidylyltransferase (EC 2.7.7.41). Genes: RC74_17270 (A0A126V4I0)
  a 1,2-diacyl-sn-glycero-3-phosphate + CTP + H(+) = a CDP-1,2-diacyl-sn-glycerol + diphosphate [RHEA:16229]
